Porphyrin metabolism - Ceratitis capitata (Mediterranean fruit fly)
KEGG pathway ccat00860
Organism: Ceratitis capitata (Mediterranean fruit fly) (Eukaryotes > Animals > Insects > Diptera)
The steps and any description are KEGG's general ones. This genome's genes are matched to them by orthology.
Only part of this genome's gene assignments is listed here.
Class: Metabolism > Metabolism of cofactors and vitamins

[Heme biosynthesis, animals and fungi, glycine => heme (module M00868, complete in this genome)]
1. Glycine => 5-Aminolevulinate. Succinyl-CoA + Glycine <=> 5-Aminolevulinate + CoA + CO2 (R00830, EC 2.3.1.37). Catalysed by 5-aminolevulinate synthase: Alas (101456193).
2. 5-Aminolevulinate => Porphobilinogen. 2 5-Aminolevulinate <=> Porphobilinogen + 2 H2O (R00036, EC 4.2.1.24). Catalysed by porphobilinogen synthase: 101462453.
3. Porphobilinogen => Hydroxymethylbilane. 4 Porphobilinogen + H2O <=> Hydroxymethylbilane + 4 Ammonia (R00084, EC 2.5.1.61). Catalysed by hydroxymethylbilane synthase: l(3)02640 (101448549).
4. Hydroxymethylbilane => Uroporphyrinogen III. Hydroxymethylbilane <=> Uroporphyrinogen III + H2O (R03165, EC 4.2.1.75). Catalysed by uroporphyrinogen-III synthase: Uros1 (101458448).
5. Uroporphyrinogen III => Coproporphyrinogen III. Uroporphyrinogen III <=> Coproporphyrinogen III + 4 CO2 (R03197, EC 4.1.1.37). Catalysed by uroporphyrinogen decarboxylase: Urod (101459138).
6. Coproporphyrinogen III => Protoporphyrinogen IX. Coproporphyrinogen III + Oxygen <=> Protoporphyrinogen IX + 2 CO2 + 2 H2O (R03220, EC 1.3.3.3). Catalysed by coproporphyrinogen III oxidase: Coprox (101457788).
7. Protoporphyrinogen IX => Protoporphyrin. Protoporphyrinogen IX + 3 Oxygen <=> Protoporphyrin + 3 Hydrogen peroxide (R03222, EC 1.3.3.4). Catalysed by protoporphyrinogen/coproporphyrinogen III oxidase: Ppox (101448305).
8. Protoporphyrin => Heme. Protoporphyrin + Fe2+ <=> Heme + 2 H+ (R00310, EC 4.98.1.1). Catalysed by protoporphyrin/coproporphyrin ferrochelatase: FeCH (101449547).

[Heme biosynthesis, bacteria, glutamyl-tRNA => coproporphyrin III => heme (module M00926, partly present)]
1. L-Glutamyl-tRNA(Glu) => (S)-4-Amino-5-oxopentanoate. Reaction R04109.
2. (S)-4-Amino-5-oxopentanoate => 5-Aminolevulinate. Reaction R02272.
3. 5-Aminolevulinate => Porphobilinogen. Reaction R00036 (101462453), as in step 2 of module M00868.
4. Porphobilinogen => Hydroxymethylbilane. Reaction R00084 (l(3)02640), as in step 3 of module M00868.
5. Hydroxymethylbilane => Uroporphyrinogen III. Reaction R03165 (Uros1), as in step 4 of module M00868.
6. Uroporphyrinogen III => Coproporphyrinogen III. Reaction R03197 (Urod), as in step 5 of module M00868.
7. Coproporphyrinogen III => Coproporphyrin III. Coproporphyrinogen III + 3 Oxygen <=> Coproporphyrin III + 3 Hydrogen peroxide (R04178, EC 1.3.3.15). Catalysed by protoporphyrinogen/coproporphyrinogen III oxidase: Ppox.
8. Coproporphyrin III => Fe-coproporphyrin III. Fe-coproporphyrin III + 2 H+ <=> Coproporphyrin III + Fe2+ (R11329, EC 4.99.1.9). Catalysed by protoporphyrin/coproporphyrin ferrochelatase: FeCH.
9. Fe-coproporphyrin III => Heme. Reaction R11522.

[Further reactions]
L-Glutamate => L-Glutamyl-tRNA(Glu). tRNA(Glu) + L-Glutamate + ATP <=> L-Glutamyl-tRNA(Glu) + Diphosphate + AMP (R05578, EC 6.1.1.17). Catalysed by glutamyl-tRNA synthetase: GluRS-m (101457134); bifunctional glutamyl/prolyl-tRNA synthetase: GluProRS (101461173).
Uroporphyrinogen I => Coproporphyrinogen I. Uroporphyrinogen I <=> Coproporphyrinogen I + 4 CO2 (R04972, EC 4.1.1.37). Catalysed by uroporphyrinogen decarboxylase: Urod.
Heme <=> Biliverdin + Fe2+. Heme + 3 [Reduced NADPH---hemoprotein reductase] + 3 Oxygen <=> Biliverdin + CO + Fe2+ + 3 [Oxidized NADPH---hemoprotein reductase] + 3 H2O (R00311, EC 1.14.14.18). Catalysed by heme oxygenase 2: Ho (101454656).
Fe2+ => Fe3+. Oxygen + 4 Fe2+ + 4 H+ <=> 4 Fe3+ + 2 H2O (R00078, EC 1.16.3.1). Catalysed by ferritin heavy chain: Fer1HCH (101455306), Fer3HCH (101462758); frataxin: fh (101457549).
Biliverdin => Bilirubin. Bilirubin + NAD+ <=> Biliverdin + NADH + H+ (R02391, EC 1.3.1.24). Catalysed by biliverdin reductase / flavin reductase: 101455152.
Bilirubin => Bilirubin beta-diglucuronide. 2 UDP-glucuronate + Bilirubin <=> 2 UDP + Bilirubin beta-diglucuronide (R02389, EC 2.4.1.17). Catalysed by glucuronosyltransferase: Ugt317A1 (101448849), 101450646, 101450822, 101451322, 101451511, 101453533, 101453883, Ugt36A1 (101453935), 101455794, 101457723, 101458712, 101460759, 101461615, Ugt301D1 (101462823), Ugt316A1 (101463437).
Bilirubin beta-diglucuronide => D-Urobilinogen. Bilirubin beta-diglucuronide + 2 H2O + 3 Reduced acceptor <=> D-Urobilinogen + 2 D-Glucuronate + 3 Acceptor (R04979, EC 3.2.1.31). Catalysed by beta-glucuronidase: 101450292, 101451305.
Biliverdin => Bilirubin. Bilirubin + NADP+ <=> Biliverdin + NADPH + H+ (R02393, EC 1.3.1.24). Catalysed by biliverdin reductase / flavin reductase: 101455152.
Heme => Cytochrome c. Cytochrome c <=> Apocytochrome c + Heme (R02480, EC 4.4.1.17). Catalysed by cytochrome c heme-lyase: Cchl (101450892).
Heme => Heme O. Heme + H2O + trans,trans-Farnesyl diphosphate <=> Heme O + Diphosphate (R07411, EC 2.5.1.141). Catalysed by heme o synthase: Cox10 (101461069).
Heme O => Heme A. Heme O + H2O + 2 Acceptor <=> Heme A + 2 Reduced acceptor (R07412, EC 1.17.99.9). Catalysed by heme a synthase: 101454359.

[Modules complete in this genome]
Heme biosynthesis, animals and fungi, glycine => heme (M00868)
